# Cell division > meiotic recombination > meiotic initiation > chromosome axis protein (ASY4)

Organism: Oryza sativa Japonica Group
Source: MapMan bin assignment (MapMan store resource 541)

Genes assigned to this bin (3):
- LOC9267197 (uncharacterized LOC9267197)
- LOC107275867 (uncharacterized LOC107275867)
- LOC4334713 (uncharacterized LOC4334713)

Identifier: 13.3.1.6
Parent bin: Cell division > meiotic recombination > meiotic initiation
